Inositol phosphate metabolism - Terrisporobacter mayombei
KEGG pathway tmy00562
Organism: Terrisporobacter mayombei (Prokaryotes > Bacteria > Clostridia > Terrisporobacter)
Genes are placed on KEGG's reference pathway by orthology. The organism may not use every step.
Class: Metabolism > Carbohydrate metabolism

## Reactions
- 1-Phosphatidyl-D-myo-inositol => Inositol 1-phosphate. 1-Phosphatidyl-D-myo-inositol + H2O <=> Inositol 1-phosphate + 1,2-Diacyl-sn-glycerol (R03332, EC 3.1.4.3). Catalysed by phospholipase C: TEMA_25670.
